D-alanine biosynthesis in Acinetobacter variabilis

Class: Amino-acid biosynthesis. Proteins placed by automatic annotation (unreviewed entries).

Sub-pathway: D-alanine from L-alanine
Step 1 of 1: alanine racemase (EC 5.1.1.1). Genes: F969_02254 (N8VFK8)
  L-alanine = D-alanine [RHEA:20249]
